L-valine biosynthesis in Hyphomonas jannaschiana VP2

Class: Amino-acid biosynthesis. Proteins placed by automatic annotation (unreviewed entries).

Sub-pathway: L-valine from pyruvate
Step 1 of 4: acetolactate synthase (EC 2.2.1.6). Genes: ilvH (HJA_01740, A0A059FKM3), HJA_01730 (A0A059FL69)
  2 pyruvate + H(+) = (2S)-2-acetolactate + CO2 [RHEA:25249]
Step 2 of 4: ketol-acid reductoisomerase (NADP(+)) (EC 1.1.1.86); ketol-acid reductoisomerase [NAD(P)(+)] (EC 1.1.1.383). Genes: ilvC (HJA_01750, A0A059FKS9)
  (2R)-2,3-dihydroxy-3-methylbutanoate + NADP(+) = (2S)-2-acetolactate + NADPH + H(+) [RHEA:22068]
  (2R,3R)-2,3-dihydroxy-3-methylpentanoate + NADP(+) = (S)-2-ethyl-2-hydroxy-3-oxobutanoate + NADPH + H(+) [RHEA:13493]
Step 3 of 4: dihydroxy-acid dehydratase (EC 4.2.1.9). Genes: ilvD (HJA_04631, A0A059FIQ3)
  (2R,3R)-2,3-dihydroxy-3-methylpentanoate = (S)-3-methyl-2-oxopentanoate + H2O [RHEA:27694]
  (2R)-2,3-dihydroxy-3-methylbutanoate = 3-methyl-2-oxobutanoate + H2O [RHEA:24809]
Step 4 of 4: branched-chain-amino-acid transaminase (EC 2.6.1.42). Genes: ilvE (HJA_06837, A0A059FEK6)
  L-isoleucine + 2-oxoglutarate = (S)-3-methyl-2-oxopentanoate + L-glutamate [RHEA:24801]
  L-leucine + 2-oxoglutarate = 4-methyl-2-oxopentanoate + L-glutamate [RHEA:18321]
  L-valine + 2-oxoglutarate = 3-methyl-2-oxobutanoate + L-glutamate [RHEA:24813]
